Fatty acid biosynthesis in Deinococcus hopiensis KR-140

Class: Lipid metabolism. Proteins placed by automatic annotation (unreviewed entries).

Member: beta-ketoacyl-[acyl-carrier-protein] synthase III (EC 2.3.1.180). Genes: fabH (SAMN00790413_05073, A0A1W1UU13), fabH (SAMN00790413_02691, A0A1W1VPA1)
  malonyl-[ACP] + acetyl-CoA + H(+) = 3-oxobutanoyl-[ACP] + CO2 + CoA [RHEA:12080]
Member: 3-oxoacyl-[acyl-carrier-protein] reductase (EC 1.1.1.100). Genes: SAMN00790413_02688 (A0A1W1VP14)
  a (3R)-hydroxyacyl-[ACP] + NADP(+) = a 3-oxoacyl-[ACP] + NADPH + H(+) [RHEA:17397]
Member: beta-ketoacyl-[acyl-carrier-protein] synthase I (EC 2.3.1.41); beta-ketoacyl-[acyl-carrier-protein] synthase II (EC 2.3.1.179). Genes: SAMN00790413_02686 (A0A1W1VP44), SAMN00790413_05947 (A0A1W1VW06)
  a fatty acyl-[ACP] + malonyl-[ACP] + H(+) = a 3-oxoacyl-[ACP] + holo-[ACP] + CO2 [RHEA:22836]
  (9Z)-hexadecenoyl-[ACP] + malonyl-[ACP] + H(+) = 3-oxo-(11Z)-octadecenoyl-[ACP] + holo-[ACP] + CO2 [RHEA:55040]
Other members. Genes: acpP (SAMN00790413_02687, A0A1W1VP16), SAMN00790413_02652 (A0A1W1VPL0)
